MapMan bin: Photosynthesis > photophosphorylation > photosystem II > PS-II complex > component PsbTn
Species: Digitaria exilis
Database: MapMan bin assignment (PLAZA 5.0)
Identifier: 1.1.1.2.10
Parent bin: Photosynthesis > photophosphorylation > photosystem II > PS-II complex

Genes assigned to this bin (2):
- DexiUA01G0003440
- Dexi1A01G0018510
